Trehalose biosynthesis in Blastococcus aggregatus

Class: Glycan biosynthesis. Proteins placed by automatic annotation (unreviewed entries).

Member: trehalose-phosphatase (EC 3.1.3.12). Genes: SAMN05660748_3983 (A0A285VF39)
  alpha,alpha-trehalose 6-phosphate + H2O = alpha,alpha-trehalose + phosphate [RHEA:23420]
Other members. Genes: SAMN05660748_2665 (A0A285VBR0)
